A KEGG organism pathway
Organism: Pseudoalteromonas piscicida (Prokaryotes > Bacteria > other Gammaproteobacteria > Pseudoalteromonas)
The steps and any description are KEGG's general ones. This genome's genes are matched to them by orthology.

## Interactions and regulation (reference wiring, genes placed by orthology)
phoB induces expression of B1L02_14905 [ALP]/B1L02_20435 [ALP].
Magnesium cation is linked to B1L02_06940 [phoQ] (relation type not given).
B1L02_06940 [phoQ] activates B1L02_06945 [phoP] by phosphorylation.
Polymyxin B is linked to B1L02_06940 [phoQ] (relation type not given).
Potassium cation is linked to B1L02_01820 [envZ] (relation type not given).
B1L02_01820 [envZ] activates B1L02_01815 [ompR] by phosphorylation.
B1L02_21495 [rstB] activates B1L02_20260 [rstA] by phosphorylation.
B1L02_03085 [cpxA] activates B1L02_03090 [cpxR] by phosphorylation.
csrA induces expression of B1L02_03155 [barA]/B1L02_11315 [barA].
B1L02_03155 [barA]/B1L02_11315 [barA] activates B1L02_09905 [uvrY] by phosphorylation.
B1L02_12820 [baeS]/B1L02_17890 [baeS] activates B1L02_12825 [baeR]/B1L02_17895 [baeR]/B1L02_20790 [baeR] by phosphorylation.
Ubiquinone/Menaquinone/2-Demethylmenaquinone inhibits B1L02_02305 [arcB].
B1L02_02305 [arcB] activates B1L02_02310 [arcA] by phosphorylation.

## Genes
phoB (B1L02_02050): DNA-binding response regulator [K07657]
B1L02_14905: alkaline phosphatase [K01077; EC 3.1.3.1]
B1L02_20435: alkaline phosphatase [K01077; EC 3.1.3.1]
B1L02_07115: alkaline phosphatase [K01113; EC 3.1.3.1]
[EC:3.1.3.1]
B1L02_20295: alkaline phosphatase [K01113; EC 3.1.3.1]
B1L02_22610: phosphodiesterase [K01113; EC 3.1.3.1]
B1L02_02060: phosphate-binding protein [K02040]
B1L02_06940: histidine kinase [K07637; EC 2.7.13.3]
B1L02_06945: DNA-binding response regulator [K07660]
B1L02_01820: two-component system sensor histidine kinase EnvZ [K07638; EC 2.7.13.3]
B1L02_01815: DNA-binding response regulator [K07659]
B1L02_03085: two-component sensor histidine kinase [K07640; EC 2.7.13.3]
B1L02_03090: DNA-binding response regulator [K07662]
B1L02_21495: two-component sensor histidine kinase [K07639; EC 2.7.13.3]
B1L02_20260: hypothetical protein [K07661]
B1L02_12820: two-component sensor histidine kinase [K07642; EC 2.7.13.3]
B1L02_17890: two-component sensor histidine kinase [K07642; EC 2.7.13.3]
B1L02_12825: DNA-binding response regulator [K07664]
B1L02_17895: DNA-binding response regulator [K07664]
B1L02_20790: two-component system response regulator BaeR [K07664]
B1L02_19325: transporter [K07796]
B1L02_19330: efflux transporter periplasmic adaptor subunit [K07798]
B1L02_19335: CusA/CzcA family heavy metal efflux RND transporter [K07787]
B1L02_10900: flagellin [K02406]
B1L02_11090: flagellin [K02406]
B1L02_11095: flagellin [K02406]
B1L02_11100: flagellin [K02406]
B1L02_10785: RNA polymerase sigma factor FliA [K02405]
B1L02_03610: flagellar motor protein PomA [K02556]
B1L02_19555: DNA-binding response regulator [K07667]
B1L02_02305: aerobic respiration two-component sensor histidine kinase ArcB [K07648; EC 2.7.13.3]
B1L02_02310: two-component system response regulator ArcA [K07773]
dnaA (B1L02_00005): chromosomal replication initiation protein DnaA [K02313]
B1L02_18300: lantibiotic dehydratase [K20483; EC 3.13.2.4]
B1L02_18305: lantibiotic biosynthesis protein [K20484; EC 3.13.2.4]
B1L02_08440: NAD-dependent malic enzyme [K00027; EC 1.1.1.38]
B1L02_04815: alginate biosynthesis protein [K08082; EC 2.7.13.3]
B1L02_06670: ABC transporter [K09697; EC 7.2.2.4]
B1L02_08855: ABC transporter [K09697; EC 7.2.2.4]
B1L02_06675: transporter [K09696]
B1L02_08850: sodium ABC transporter permease [K09696]
B1L02_03155: hybrid sensor histidine kinase/response regulator [K07678; EC 2.7.13.3]
B1L02_11315: two-component sensor histidine kinase BarA [K07678; EC 2.7.13.3]
B1L02_09905: two-component system response regulator UvrY [K07689]
csrA (B1L02_04015): carbon storage regulator [K03563]
B1L02_06330: serine hydrolase [K01467; EC 3.5.2.6]

Name of this pathway: Two-component system - Pseudoalteromonas piscicida
KEGG pathway ppis02020
Class: Environmental Information Processing > Signal transduction

Two-component signal transduction systems enable bacteria to sense, respond, and adapt to changes in their environment or in their intracellular state. Each two-component system consists of a sensor protein-histidine kinase (HK) and a response regulator (RR). In the prototypical two-component pathway, the sensor HK phosphorylates its own conserved His residue in response to a signal(s) in the environment. Subsequently, the phosphoryl group of HK is transferred onto a specific Asp residue on the RR. The activated RR can then effect changes in cellular physiology, often by regulating gene expression. Two-component pathways thus often enable cells to sense and respond to stimuli by inducing changes in transcription.
